Organism: Dioscorea dumetorum
Source: MapMan bin assignment (PLAZA 5.0)

Genes assigned to this bin (2):
- DDU521G0161
- DDU624G0001

MapMan bin: Vesicle trafficking > exocytic trafficking > Exocyst complex > component SEC5
Identifier: 22.5.1.3
Parent bin: Vesicle trafficking > exocytic trafficking > Exocyst complex
